L-lysine biosynthesis via DAP pathway in Streptomyces alkaliterrae

Class: Amino-acid biosynthesis. Proteins placed by automatic annotation (unreviewed entries).

Sub-pathway: (S)-tetrahydrodipicolinate from L-aspartate
Step 1 of 4: aspartate kinase (EC 2.7.2.4). Genes: FNX44_023635 (A0A5P0YWY7)
  L-aspartate + ATP = 4-phospho-L-aspartate + ADP [RHEA:23776]
Step 2 of 4: aspartate-semialdehyde dehydrogenase (EC 1.2.1.11). Genes: asd (FNX44_007960, A0A5P0YNC5)
  L-aspartate 4-semialdehyde + phosphate + NADP(+) = 4-phospho-L-aspartate + NADPH + H(+) [RHEA:24284]
Step 3 of 4: 4-hydroxy-tetrahydrodipicolinate synthase (EC 4.3.3.7). Genes: dapA (FNX44_012735, A0A5P0YQX7), dapA (FNX44_023705, A0A5P0YWZ9)
  L-aspartate 4-semialdehyde + pyruvate = (2S,4S)-4-hydroxy-2,3,4,5-tetrahydrodipicolinate + H2O + H(+) [RHEA:34171]
Step 4 of 4: 4-hydroxy-tetrahydrodipicolinate reductase (EC 1.17.1.8). Genes: dapB (FNX44_012760, A0A5P0YR47)
  (S)-2,3,4,5-tetrahydrodipicolinate + NAD(+) + H2O = (2S,4S)-4-hydroxy-2,3,4,5-tetrahydrodipicolinate + NADH + H(+) [RHEA:35323]
  (S)-2,3,4,5-tetrahydrodipicolinate + NADP(+) + H2O = (2S,4S)-4-hydroxy-2,3,4,5-tetrahydrodipicolinate + NADPH + H(+) [RHEA:35331]

Sub-pathway: LL-2,6-diaminopimelate from (S)-tetrahydrodipicolinate (succinylase route)
Step 1 of 3: 2,3,4,5-tetrahydropyridine-2,6-dicarboxylate N-succinyltransferase (EC 2.3.1.117). Genes: dapD (FNX44_023695, A0A5P0YZ21)
  (S)-2,3,4,5-tetrahydrodipicolinate + succinyl-CoA + H2O = (S)-2-succinylamino-6-oxoheptanedioate + CoA [RHEA:17325]

Sub-pathway: DL-2,6-diaminopimelate from LL-2,6-diaminopimelate
Step 1 of 1: diaminopimelate epimerase (EC 5.1.1.7). Genes: dapF (FNX44_009005, A0A5P0YP36)
  (2S,6S)-2,6-diaminopimelate = meso-2,6-diaminopimelate [RHEA:15393]

Sub-pathway: L-lysine from DL-2,6-diaminopimelate
Step 1 of 1: diaminopimelate decarboxylase (EC 4.1.1.20). Genes: lysA (FNX44_006540, A0A5P0YMQ0)
  meso-2,6-diaminopimelate + H(+) = L-lysine + CO2 [RHEA:15101]
